Regulon: PGSC0003DMG400009703 targets
Species: Solanum tuberosum
Database: PlantRegMap
Method: promoter motif matches that lie in conserved elements or pass the FunTFBS conservation filter

Targets with a functional binding site (FunTFBS) (42):
PGSC0003DMG400001896, PGSC0003DMG400002151, PGSC0003DMG400002679, PGSC0003DMG400004283, PGSC0003DMG400005649, PGSC0003DMG400006146, PGSC0003DMG400008734, PGSC0003DMG400011177, PGSC0003DMG400015524, PGSC0003DMG400015835, PGSC0003DMG400016446, PGSC0003DMG400016928, PGSC0003DMG400017149, PGSC0003DMG400017720, PGSC0003DMG400017762, PGSC0003DMG400018754, PGSC0003DMG400019126, PGSC0003DMG400021821, PGSC0003DMG400021966, PGSC0003DMG400023096, PGSC0003DMG400023159, PGSC0003DMG400024055, PGSC0003DMG400024176, PGSC0003DMG400024699, PGSC0003DMG400025063,
PGSC0003DMG400026012, PGSC0003DMG400026213, PGSC0003DMG400028710, PGSC0003DMG400031067, PGSC0003DMG400031104, PGSC0003DMG400031529, PGSC0003DMG400031755, PGSC0003DMG400032120, PGSC0003DMG400036901, PGSC0003DMG400041436, PGSC0003DMG400042108, PGSC0003DMG401008889, PGSC0003DMG401018530, PGSC0003DMG401018785, PGSC0003DMG401032161, PGSC0003DMG402031322, PGSC0003DMG402032161

Targets with a motif in a conserved element (55):
PGSC0003DMG400000138, PGSC0003DMG400000404, PGSC0003DMG400002539, PGSC0003DMG400002645, PGSC0003DMG400003085, PGSC0003DMG400003908, PGSC0003DMG400004010, PGSC0003DMG400005270, PGSC0003DMG400005663, PGSC0003DMG400006362, PGSC0003DMG400006451, PGSC0003DMG400007123, PGSC0003DMG400007384, PGSC0003DMG400008056, PGSC0003DMG400008418, PGSC0003DMG400009186, PGSC0003DMG400009370, PGSC0003DMG400009984, PGSC0003DMG400011250, PGSC0003DMG400012665, PGSC0003DMG400013260, PGSC0003DMG400014362, PGSC0003DMG400014732, PGSC0003DMG400015760, PGSC0003DMG400015801,
PGSC0003DMG400016837, PGSC0003DMG400017301, PGSC0003DMG400017309, PGSC0003DMG400018362, PGSC0003DMG400019154, PGSC0003DMG400019236, PGSC0003DMG400019246, PGSC0003DMG400019413, PGSC0003DMG400021325, PGSC0003DMG400022548, PGSC0003DMG400023518, PGSC0003DMG400024507, PGSC0003DMG400025984, PGSC0003DMG400026267, PGSC0003DMG400027523, PGSC0003DMG400028140, PGSC0003DMG400029552, PGSC0003DMG400030410, PGSC0003DMG400031206, PGSC0003DMG400031295, PGSC0003DMG400033029, PGSC0003DMG400035274, PGSC0003DMG400040483, PGSC0003DMG401001401, PGSC0003DMG401014462,
PGSC0003DMG401016183, PGSC0003DMG402010654, PGSC0003DMG402019059, PGSC0003DMG402024877, PGSC0003DMG403024899
